Organism: Chenopodium quinoa
Source: MapMan bin assignment (MapMan store resource 546)

Transcriptional regulator (2):
aur62000584-ra, aur62006941-ra

Transcriptional key regulator (2):
aur62035635-ra, aur62017171-ra

Acyl-CoA synthetase (2):
aur62005630-ra, aur62028918-ra

Fatty acyl-CoA reductase (2):
aur62018454-ra aur62020964-ra

Hydroxyalkyl alpha-pyrone synthase (4):
aur62013698-ra, aur62010109-ra, aur62013102-ra, aur62004135-ra

Tetraketide alpha-pyrone reductase (6):
aur62002871-ra, aur62002878-ra, aur62010220-ra, aur62013216-ra, aur62013217-ra, aur62035226-ra

Medium-chain fatty acid hydroxylase (1):
aur62004503-ra

Long-chain fatty acid hydroxylase (2):
aur62005820-ra aur62032815-ra

MapMan bin: Cell wall organisation > sporopollenin > biosynthesis
Identifier: 21.8.1
Parent bin: Cell wall organisation > sporopollenin
Child terms with annotated genes: Cell wall organisation > sporopollenin > biosynthesis > transcriptional regulator (MS1) (2); Cell wall organisation > sporopollenin > biosynthesis > transcriptional key regulator (MS188) (2); Cell wall organisation > sporopollenin > biosynthesis > acyl-CoA synthetase (ACS5) (2); Cell wall organisation > sporopollenin > biosynthesis > fatty acyl-CoA reductase (MS2) (2); Cell wall organisation > sporopollenin > biosynthesis > hydroxyalkyl alpha-pyrone synthase (PKS) (4); Cell wall organisation > sporopollenin > biosynthesis > tetraketide alpha-pyrone reductase (TKPR) (6); Cell wall organisation > sporopollenin > biosynthesis > medium-chain fatty acid hydroxylase (DEX2) (1); Cell wall organisation > sporopollenin > biosynthesis > long-chain fatty acid hydroxylase (CYP704B) (2)
